Sulfur relay system - Pseudodesulfovibrio piezophilus
KEGG pathway dpi04122
Organism: Pseudodesulfovibrio piezophilus (Prokaryotes > Bacteria > Thermodesulfobacteriota > Pseudodesulfovibrio)
Projected from a reference pathway through KEGG orthologs, so not all of it need apply to this organism.
Class: Genetic Information Processing > Folding, sorting and degradation

Interactions and regulation (reference wiring, genes placed by orthology):
Key: -> activation, -| inhibition, => induced expression, =| repressed expression, --- binding, -+- dissociation, ..> indirect effect, -/- lost interaction, ... state change.
BN4_10135 [moaD] --- BN4_10134 [moeB]/BN4_10878 [moeZR]
nifS -> BN4_10134 [moeB]/BN4_10878 [moeZR]

Genes:
nifS (BN4_10397): Cysteine desulfurase [K04487; EC 2.8.1.7]
BN4_12729: Thiamine biosynthesis protein [K00566; EC 2.8.1.13]
mnmA (BN4_20408): tRNA-specific 2-thiouridylase mnmA [K00566; EC 2.8.1.13]
moaA (BN4_11471): Molybdenum cofactor biosynthesis protein [K03639; EC 4.1.99.22]
BN4_10135: Thiamine S protein [K03636]
BN4_10134: UBA/THIF-type NAD/FAD binding protein [K21029; EC 2.7.7.80]
BN4_10878: Rhodanese domain protein [K21147; EC 2.7.7.80, 2.7.7.-, 2.8.1.11, 2.8.1.-]
moaC (BN4_10191): Molybdenum cofactor biosynthesis protein [K03637; EC 4.6.1.17]
